ecModel (Yeast-Species-GEMs, ec_Tetrapisispora_blattae_GEM): Starch and sucrose metabolism
Organism: Henningerozyma blattae
36 reactions and 36 genes.

reaction | equation | compartment | EC | gene rule | PMID
alpha-glucosidase | H2O + maltose => 2 D-glucose | cytoplasm | 3.2.1.10, 3.2.1.20 | MAL32 [YBR299W] or IMA1 [YGR287C] or MAL12 [YGR292W] or IMA3 [YIL172C] or IMA4 [YJL221C] | -
hexokinase (D-glucose:ATP) (arm) | ATP + D-glucose => pmet_r_0534 | cytoplasm | - | YLR446W [I2GZA4_TETBL] or GLK1 [YCL040W] or HXK1 [YFR053C] or HXK2 [I2H3X2_TETBL] | -
hexokinase (D-glucose:ATP) (No1) | 4.9781e-06 prot_I2GZA4 + pmet_r_0534 => ADP + D-glucose 6-phosphate + H+ | cytoplasm | - | YLR446W [I2GZA4_TETBL] | -
phosphoglucomutase | D-glucose 6-phosphate => D-glucose 1-phosphate | cytoplasm | 5.4.2.2 | PGM2 [YMR105C] or PGM1 [I2H014_TETBL] | -
phosphoglucomutase (reversible) | D-glucose 1-phosphate => D-glucose 6-phosphate | cytoplasm | 5.4.2.2 | PGM2 [YMR105C] or PGM1 [I2H014_TETBL] | -
alpha,alpha-trehalose-phosphate synthase (UDP-forming) (arm) | D-glucose 6-phosphate + UDP-D-glucose => pmet_r_0195 | cytoplasm | - | (TPS1 [I2H651_TETBL] and TPS2 [I2H692_TETBL] and TSL1 [I2H1C3_TETBL]) or (TPS1 [I2H651_TETBL] and TPS2 [I2H692_TETBL] and TPS3 [YMR261C]) | -
alpha,alpha-trehalose-phosphate synthase (UDP-forming) (No1) | pmet_r_0195 + 1.7637e-06 prot_I2H1C3 + 1.7637e-06 prot_I2H651 + 1.7637e-06 prot_I2H692 => alpha,alpha-trehalose 6-phosphate + H+ + UDP | cytoplasm | - | TPS1 [I2H651_TETBL] and TPS2 [I2H692_TETBL] and TSL1 [I2H1C3_TETBL] | -
trehalose-phosphatase (arm) | alpha,alpha-trehalose 6-phosphate + H2O => pmet_r_1051 | cytoplasm | - | (TPS1 [I2H651_TETBL] and TPS2 [I2H692_TETBL] and TSL1 [I2H1C3_TETBL]) or (TPS1 [I2H651_TETBL] and TPS2 [I2H692_TETBL] and TPS3 [YMR261C]) | -
trehalose-phosphatase (No1) | 1.7637e-06 prot_I2H1C3 + 1.7637e-06 prot_I2H651 + 1.7637e-06 prot_I2H692 + pmet_r_1051 => phosphate + trehalose | cytoplasm | - | TPS1 [I2H651_TETBL] and TPS2 [I2H692_TETBL] and TSL1 [I2H1C3_TETBL] | -
alpha,alpha-trehalase | H2O + trehalose => 2 D-glucose | cytoplasm | 3.2.1.28 | NTH1 [YDR001C] | -
trehalose-phosphatase (No2) | 1.7637e-06 prot_I2H651 + 1.7637e-06 prot_I2H692 + pmet_r_1051 => phosphate + trehalose | cytoplasm | - | TPS1 [I2H651_TETBL] and TPS2 [I2H692_TETBL] | -
alpha,alpha-trehalose-phosphate synthase (UDP-forming) (No2) | pmet_r_0195 + 1.7637e-06 prot_I2H651 + 1.7637e-06 prot_I2H692 => alpha,alpha-trehalose 6-phosphate + H+ + UDP | cytoplasm | - | TPS1 [I2H651_TETBL] and TPS2 [I2H692_TETBL] | -
glucose-6-phosphate isomerase (No1) | D-glucose 6-phosphate + 2.7778e-07 prot_I2H8E4 => D-fructose 6-phosphate | cytoplasm | - | PGI1 [I2H8E4_TETBL] | -
glucose-6-phosphate isomerase (reversible) (No1) | D-fructose 6-phosphate + 4.2735e-07 prot_I2H8E4 => D-glucose 6-phosphate | cytoplasm | - | PGI1 [I2H8E4_TETBL] | -
UTP-glucose-1-phosphate uridylyltransferase (No1) | D-glucose 1-phosphate + H+ + UTP + 6.9444e-06 prot_I2H722 => diphosphate + UDP-D-glucose | cytoplasm | - | UGP1 [I2H722_TETBL] | -
glycogen (starch) synthase | H2O + UDP-D-glucose => glycogen + H+ + UDP | cytoplasm | 2.4.1.11, 2.4.1.186 | (GSY1 [I2H3P5_TETBL] and GLG1 [YKR058W]) or (GLG1 [YKR058W] and GSY2 [YLR258W]) | -
glucan 1,4-alpha-glucosidase | glycogen + H2O => D-glucose | cytoplasm | 2.4.1.25, 3.2.1.33 | GDB1 [I2H9G0_TETBL] | -
glycogen phosphorylase (No1) | glycogen + phosphate + 5.5006e-06 prot_I2H9C4 => D-glucose 1-phosphate | cytoplasm | - | GPH1 [I2H9C4_TETBL] | -
1,3-beta-glucan synthase (arm) | UDP-D-glucose => pmet_r_0005 | cytoplasm | - | GSC2 [I2H295_TETBL] or FKS3 [YMR306W] or (FKS1 [YLR342W] and ELO2 [I2H9R8_TETBL]) | -
1,3-beta-glucan synthase (No1) | pmet_r_0005 [cytoplasm] + 2.0129e-05 prot_I2H295 [cytoplasm] => (1->3)-beta-D-glucan [cell envelope] + H+ [cytoplasm] + UDP [cytoplasm] | several | - | GSC2 [I2H295_TETBL] | -
1,3-beta-glucan synthase (No2) | pmet_r_0005 [cytoplasm] + 2.0129e-05 prot_I2H9R8 [cytoplasm] => (1->3)-beta-D-glucan [cell envelope] + H+ [cytoplasm] + UDP [cytoplasm] | several | - | ELO2 [I2H9R8_TETBL] | -
UTP-glucose-1-phosphate uridylyltransferase (reversible) (No1) | diphosphate + UDP-D-glucose + 4.3745e-05 prot_I2H722 => D-glucose 1-phosphate + H+ + UTP | cytoplasm | - | UGP1 [I2H722_TETBL] | -
hexokinase (D-glucose:ATP) (No2) | 4.9781e-06 prot_I2H3X2 + pmet_r_0534 => ADP + D-glucose 6-phosphate + H+ | cytoplasm | - | - | -
exo-1,3-beta-glucan glucohydrase | (1->3)-beta-D-glucan + H2O => D-glucose | extracellular | 3.2.1.58, 3.2.1.6 | EXG2 [I2H9M6_TETBL] or BGL2 [I2H2A1_TETBL] or EXG1 [I2GXB7_TETBL] or DSE4 [I2H7P8_TETBL] or SPR1 [YOR190W] | -
glucan 1,4-alpha-glucosidase, vacuole | glycogen + H2O => D-glucose | vacuole | 3.2.1.3 | SGA1 [I2GZF9_TETBL] | -
alpha,alpha-trehalase (arm) | H2O + trehalose => pmet_r_0193 | vacuole | - | ATH1 [I2H8Q5_TETBL] or NTH2 [I2H6M3_TETBL] | -
alpha,alpha-trehalase (No1) | pmet_r_0193 [vacuole] + 1.6633e-06 prot_I2H8Q5 [cytoplasm] => 2 D-glucose [vacuole] | several | - | ATH1 [I2H8Q5_TETBL] | -
alpha,alpha-trehalase (No2) | pmet_r_0193 [vacuole] + 1.6633e-06 prot_I2H6M3 [cytoplasm] => 2 D-glucose [vacuole] | several | - | NTH2 [I2H6M3_TETBL] | -
hexokinase (D-fructose:ATP) (arm) | ATP + D-fructose => pmet_r_0533 | cytoplasm | - | YLR446W [I2GZA4_TETBL] or HXK1 [YFR053C] or HXK2 [I2H3X2_TETBL] | -
hexokinase (D-fructose:ATP) (No1) | pmet_r_0533 + 4.9781e-06 prot_I2GZA4 => ADP + D-fructose 6-phosphate + H+ | cytoplasm | - | YLR446W [I2GZA4_TETBL] | -
hexokinase (D-fructose:ATP) (No2) | pmet_r_0533 + 4.9781e-06 prot_I2H3X2 => ADP + D-fructose 6-phosphate + H+ | cytoplasm | - | HXK2 [I2H3X2_TETBL] | -
hexokinase (D-mannose:ATP) (arm) | ATP + D-mannose => pmet_r_0535 | cytoplasm | - | YLR446W [I2GZA4_TETBL] or HXK1 [YFR053C] or HXK2 [I2H3X2_TETBL] | -
hexokinase (D-mannose:ATP) (No1) | 4.9781e-06 prot_I2GZA4 + pmet_r_0535 => ADP + D-mannose 6-phosphate + H+ | cytoplasm | - | YLR446W [I2GZA4_TETBL] | -
hexokinase (D-mannose:ATP) (No2) | 4.9781e-06 prot_I2H3X2 + pmet_r_0535 => ADP + D-mannose 6-phosphate + H+ | cytoplasm | - | HXK2 [I2H3X2_TETBL] | -
phosphopentomutase | alpha-D-ribose 1-phosphate(2-) => ribose-5-phosphate | cytoplasm | 5.4.2.2, 5.4.2.7 | PGM1 [I2H014_TETBL] or PGM2 [YMR105C] or PRM15 [I2GYG4_TETBL] | -
phosphopentomutase (reversible) | ribose-5-phosphate => alpha-D-ribose 1-phosphate(2-) | cytoplasm | 5.4.2.2, 5.4.2.7 | PGM1 [I2H014_TETBL] or PGM2 [YMR105C] or PRM15 [I2GYG4_TETBL] | -